Organism: Oryza sativa Japonica Group
Source: MapMan bin assignment (MapMan store resource 541)

Genes assigned to this bin (1):
- LOC4334117 (serine/threonine-protein kinase TOUSLED)

MapMan bin: Protein modification > phosphorylation > protein kinase (TLK)
Identifier: 18.4.20
Parent bin: Protein modification > phosphorylation
